Organism: Digitaria exilis
Source: MapMan bin assignment (PLAZA 5.0)

Genes assigned to this bin (6):
Dexi3A01G0014740, Dexi3B01G0014940, Dexi5A01G0012580, Dexi5B01G0012880, Dexi9A01G0036040, Dexi9B01G0034700

MapMan bin: Protein homeostasis > proteolysis > serine-type peptidase activities > chloroplast Clp-type protease complex > non-proteolytic core component ClpR
Identifier: 19.4.2.9.2
Parent bin: Protein homeostasis > proteolysis > serine-type peptidase activities > chloroplast Clp-type protease complex
